XMP biosynthesis via de novo pathway in Limimaricola cinnabarinus LL-001

Class: Purine metabolism. Proteins placed by automatic annotation (unreviewed entries).

Sub-pathway: XMP from IMP
Step 1 of 1: IMP dehydrogenase (EC 1.1.1.205). Genes: guaB (MBELCI_3204, U2Z7W1)
  IMP + NAD(+) + H2O = XMP + NADH + H(+) [RHEA:11708]
